Regulon: F511_38037 targets
Species: Dorcoceras hygrometricum
Database: PlantRegMap
Method: promoter motif matches that lie in conserved elements or pass the FunTFBS conservation filter

Targets with a functional binding site (FunTFBS) (5):
F511_00806, F511_09556, F511_34055, F511_00508, F511_33877

Targets with a motif in a conserved element (86):
F511_42826, F511_00036, F511_27127, F511_20627, F511_13351, F511_27467, F511_38822, F511_07854, F511_20901, F511_07984, F511_22701, F511_00725, F511_02489, F511_31149, F511_18237, F511_06847, F511_01765, F511_11855, F511_37917, F511_02160, F511_36710, F511_19882, F511_27496, F511_02339, F511_14388,
F511_11607, F511_32106, F511_15915, F511_06538, F511_20669, F511_10989, F511_35024, F511_14828, F511_31326, F511_19922, F511_15300, F511_06008, F511_05804, F511_37402, F511_03256, F511_07035, F511_09071, F511_20131, F511_22187, F511_28059, F511_01528, F511_36817, F511_37135, F511_03590, F511_31004,
F511_18666, F511_13014, F511_29858, F511_07045, F511_06886, F511_18913, F511_40565, F511_06674, F511_29806, F511_18106, F511_03252, F511_31756, F511_10798, F511_05389, F511_25818, F511_15734, F511_06663, F511_04808, F511_29071, F511_00451, F511_26170, F511_02243, F511_03296, F511_06887, F511_01010,
F511_04513, F511_05245, F511_10854, F511_02784, F511_07338, F511_08666, F511_15578, F511_05351, F511_19644, F511_07034, F511_40187
